Organism: Sulfurimicrobium lacus skT11, genome GCF_011764585.1 (Betaproteobacteria); 9 of 9 orthologous groups of one pathway present.

- LpxA, Acyl-[acyl carrier protein]--UDP-N-acetylglucosamine O-acyltransferase (COG1043; EC 2.3.1.129): SKTS_RS05590 (WP_173061521.1, 256 aa)
  a (3R)-hydroxyacyl-[ACP] + UDP-N-acetyl-alpha-D-glucosamine = a UDP-3-O-[(3R)-3-hydroxyacyl]-N-acetyl-alpha-D-glucosamine + holo-[ACP]
- LpxC, UDP-3-O-acyl-N-acetylglucosamine deacetylase (COG0774; EC 3.5.1.108): SKTS_RS17255 (WP_173068010.1, 304 aa)
  a UDP-3-O-[(3R)-3-hydroxyacyl]-N-acetyl-alpha-D-glucosamine + H2O = a UDP-3-O-[(3R)-3-hydroxyacyl]-alpha-D-glucosamine + acetate
- LpxD, UDP-3-O-[3-hydroxymyristoyl] glucosamine N-acyltransferase (COG1044; EC 2.3.1.191): SKTS_RS05580 (WP_173061518.1, 350 aa), SKTS_RS07870 (WP_173062844.1, 1354 aa)
  a UDP-3-O-[(3R)-3-hydroxyacyl]-alpha-D-glucosamine + a (3R)-hydroxyacyl-[ACP] = a UDP-2-N,3-O-bis[(3R)-3-hydroxyacyl]-alpha-D-glucosamine + holo-[ACP] + H(+)
- LpxB, Lipid A disaccharide synthetase (COG0763; EC 2.4.1.182): SKTS_RS05595 (WP_244617452.1, 392 aa)
  a lipid X + a UDP-2-N,3-O-bis[(3R)-3-hydroxyacyl]-alpha-D-glucosamine = a lipid A disaccharide + UDP + H(+)
- LpxK, Tetraacyldisaccharide-1-P 4'-kinase (Lipid A 4'-kinase) (COG1663; EC 2.7.1.130): SKTS_RS05985 (WP_244617455.1, 343 aa)
  a lipid A disaccharide + ATP = a lipid IVA + ADP + H(+)
- KdsA, 3-deoxy-D-manno-octulosonic acid (KDO) 8-phosphate synthase (COG2877; EC 2.5.1.55): SKTS_RS08215 (WP_173063062.1, 280 aa)
  D-arabinose 5-phosphate + phosphoenolpyruvate + H2O = 3-deoxy-alpha-D-manno-2-octulosonate-8-phosphate + phosphate
- KdsB, CMP-2-keto-3-deoxyoctulosonic acid synthetase (COG1212; EC 2.7.7.38): SKTS_RS05995 (WP_173061740.1, 303 aa)
  3-deoxy-alpha-D-manno-oct-2-ulosonate + CTP = CMP-3-deoxy-beta-D-manno-octulosonate + diphosphate
- KdtA, 3-deoxy-D-manno-octulosonic-acid transferase (COG1519; EC 2.4.99.12;EC 2.4.99.13): SKTS_RS00515 (WP_173058792.1, 422 aa)
  a lipid IVA + CMP-3-deoxy-beta-D-manno-octulosonate = an alpha-Kdo-(2->6)-lipid IVA + CMP + H(+); an alpha-Kdo-(2->6)-lipid IVA + CMP-3-deoxy-beta-D-manno-octulosonate = an alpha-Kdo-(2->4)-alpha-Kdo-(2->6)-lipid IVA + CMP + H(+)
- LpxP, Palmitoleoyl-ACP: Kdo2-lipid-IV acyltransferase (COG1560; EC 2.3.1.242): SKTS_RS01125 (WP_173059113.1, 282 aa), SKTS_RS01130 (WP_173059116.1, 290 aa)
  (9Z)-hexadecenoyl-[ACP] + alpha-Kdo-(2->4)-alpha-Kdo-(2->6)-lipid IVA (E. coli) = (9Z)-hexadecenoyl-(Kdo)2-lipid IVA (E. coli) + holo-[ACP]

Pathway or system: Lipid A biosynthesis.
